A KEGG organism pathway
Organism: Thioalkalivibrio sp. K90mix (Prokaryotes > Bacteria > other Gammaproteobacteria > Thioalkalivibrio)
Genes are placed on KEGG's reference pathway by orthology. The organism may not use every step.

Reaction sequence 1:
1. Pantothenate => D-4'-Phosphopantothenate. ATP + Pantothenate <=> ADP + D-4'-Phosphopantothenate (R03018, EC 2.7.1.33). Catalysed by type III pantothenate kinase: TK90_0977.
2. D-4'-Phosphopantothenate => (R)-4'-Phosphopantothenoyl-L-cysteine. CTP + D-4'-Phosphopantothenate + L-Cysteine <=> CMP + Diphosphate + (R)-4'-Phosphopantothenoyl-L-cysteine (R04231, EC 6.3.2.5). Catalysed by phosphopantothenoylcysteine decarboxylase / phosphopantothenate---cysteine ligase: TK90_2259.
3. (R)-4'-Phosphopantothenoyl-L-cysteine => Pantetheine 4'-phosphate. (R)-4'-Phosphopantothenoyl-L-cysteine <=> Pantetheine 4'-phosphate + CO2 (R03269, EC 4.1.1.36). Catalysed by phosphopantothenoylcysteine decarboxylase / phosphopantothenate---cysteine ligase: TK90_2259.
4. Pantetheine 4'-phosphate <=> Dephospho-CoA. ATP + Pantetheine 4'-phosphate <=> Diphosphate + Dephospho-CoA (R03035, EC 2.7.7.3). Catalysed by pantetheine-phosphate adenylyltransferase: TK90_0091.
5. Dephospho-CoA => CoA. ATP + Dephospho-CoA <=> ADP + CoA (R00130, EC 2.7.1.24). Catalysed by dephospho-CoA kinase: TK90_2187.

Reaction sequence 2 (genes listed for only part of it):
1. L-Valine <=> 3-Methyl-2-oxobutanoic acid. L-Valine + 2-Oxoglutarate <=> 3-Methyl-2-oxobutanoic acid + L-Glutamate (R01214, EC 2.6.1.42). Catalysed by branched-chain amino acid aminotransferase: TK90_0301.
2. 3-Methyl-2-oxobutanoic acid => 2-Dehydropantoate. 5,10-Methylenetetrahydrofolate + 3-Methyl-2-oxobutanoic acid + H2O <=> Tetrahydrofolate + 2-Dehydropantoate (R01226, EC 2.1.2.11). Catalysed by 3-methyl-2-oxobutanoate hydroxymethyltransferase: TK90_2043.
3. 2-Dehydropantoate <=> (R)-Pantoate. Reaction R02472. No gene is listed for this step.
4. New starting compound: L-Aspartate => beta-Alanine. L-Aspartate <=> beta-Alanine + CO2 (R00489, EC 4.1.1.11). Catalysed by aspartate 1-decarboxylase: TK90_2041.
5. (R)-Pantoate + beta-Alanine => Pantothenate. ATP + (R)-Pantoate + beta-Alanine <=> AMP + Diphosphate + Pantothenate (R02473, EC 6.3.2.1). Catalysed by pantoate--beta-alanine ligase: TK90_2042.

Further reactions:
- Pantetheine 4'-phosphate <=> Dephospho-CoA. Dephospho-CoA + H2O <=> Pantetheine 4'-phosphate + AMP (R03036, EC 3.6.1.9). Catalysed by nucleoside triphosphate diphosphatase: TK90_1959.
- CoA + Apo-[acyl-carrier protein] => Acyl-carrier protein + Adenosine 3',5'-bisphosphate. CoA + Apo-[acyl-carrier protein] <=> Adenosine 3',5'-bisphosphate + Acyl-carrier protein (R01625, EC 2.7.8.7). Catalysed by holo-[acyl-carrier protein] synthase: TK90_1943.
- Pyruvate => (S)-2-Acetolactate. (S)-2-Acetolactate + CO2 <=> 2 Pyruvate (R00226, EC 2.2.1.6). Catalysed by acetolactate synthase I/II/III large subunit: TK90_1782, TK90_0036; acetolactate synthase I/III small subunit: TK90_1781.
- (S)-2-Acetolactate => (R)-2,3-Dihydroxy-3-methylbutanoate. (R)-2,3-Dihydroxy-3-methylbutanoate + NADP+ <=> (S)-2-Acetolactate + NADPH + H+ (R04439, EC 1.1.1.86). Catalysed by ketol-acid reductoisomerase: TK90_1780.
- (R)-2,3-Dihydroxy-3-methylbutanoate => 3-Methyl-2-oxobutanoic acid. (R)-2,3-Dihydroxy-3-methylbutanoate <=> 3-Methyl-2-oxobutanoic acid + H2O (R04441, EC 4.2.1.9). Catalysed by dihydroxy-acid dehydratase: TK90_1221, TK90_2292.
- 3-Ureidopropionate => beta-Alanine. 3-Ureidopropionate + H2O <=> beta-Alanine + CO2 + Ammonia (R00905, EC 3.5.1.6). Catalysed by beta-ureidopropionase / N-carbamoyl-L-amino-acid hydrolase: TK90_0027.
- Pantetheine => Pantetheine 4'-phosphate. ATP + Pantetheine <=> ADP + Pantetheine 4'-phosphate (R02971, EC 2.7.1.33). Catalysed by type III pantothenate kinase: TK90_0977.
- N-((R)-Pantothenoyl)-L-cysteine => (R)-4'-Phosphopantothenoyl-L-cysteine. ATP + N-((R)-Pantothenoyl)-L-cysteine <=> ADP + (R)-4'-Phosphopantothenoyl-L-cysteine (R04391, EC 2.7.1.33). Catalysed by type III pantothenate kinase: TK90_0977.

Name of this pathway: Pantothenate and CoA biosynthesis - Thioalkalivibrio sp. K90mix
KEGG pathway tkm00770
Class: Metabolism > Metabolism of cofactors and vitamins

Modules complete in this genome:
- Valine/isoleucine biosynthesis, pyruvate => valine / 2-oxobutanoate => isoleucine (M00019)
- Coenzyme A biosynthesis, pantothenate => CoA (M00120)
